Glycolysis / Gluconeogenesis - Mycolicibacterium holsaticum
KEGG pathway mhol00010
Organism: Mycolicibacterium holsaticum (Prokaryotes > Bacteria > Actinomycetota > Mycolicibacterium)
The steps and any description are KEGG's general ones. This genome's genes are matched to them by orthology.
Only part of this genome's gene assignments is listed here.
Class: Metabolism > Carbohydrate metabolism

Glycolysis is the process of converting glucose into pyruvate and generating small amounts of ATP (energy) and NADH (reducing power). It is a central pathway that produces important precursor metabolites: six-carbon compounds of glucose-6P and fructose-6P and three-carbon compounds of glycerone-P, glyceraldehyde-3P, glycerate-3P, phosphoenolpyruvate, and pyruvate. Acetyl-CoA, another important precursor metabolite, is produced by oxidative decarboxylation of pyruvate. When the enzyme genes of this pathway are examined in completely sequenced genomes, the reaction steps of three-carbon compounds from glycerone-P to pyruvate form a conserved core module, which is found in almost all organisms and which sometimes contains operon structures in bacterial genomes. Gluconeogenesis is a synthesis pathway of glucose from noncarbohydrate precursors. It is essentially a reversal of glycolysis with minor variations of alternative paths.

## Gluconeogenesis, oxaloacetate => fructose-6P (module M00003, complete in this genome)
1) Oxaloacetate => Phosphoenolpyruvate. GTP + Oxaloacetate <=> GDP + Phosphoenolpyruvate + CO2 (R00431, EC 4.1.1.32). Catalysed by phosphoenolpyruvate carboxykinase (GTP): K3U96_25500. Alternatively: ITP + Oxaloacetate <=> IDP + Phosphoenolpyruvate + CO2 (R00726, EC 4.1.1.32). Catalysed by phosphoenolpyruvate carboxykinase (GTP): K3U96_25500.
2) Phosphoenolpyruvate <=> 2-Phospho-D-glycerate. 2-Phospho-D-glycerate <=> Phosphoenolpyruvate + H2O (R00658, EC 4.2.1.11). Catalysed by enolase 1/2/3: eno (K3U96_05445).
3) 2-Phospho-D-glycerate <=> 3-Phospho-D-glycerate (R01518, EC 5.4.2.11). Catalysed by 2,3-bisphosphoglycerate-dependent phosphoglycerate mutase: K3U96_23145.
4) 3-Phospho-D-glycerate <=> 3-Phospho-D-glyceroyl phosphate. Reaction R01512.
5) 3-Phospho-D-glyceroyl phosphate <=> D-Glyceraldehyde 3-phosphate. D-Glyceraldehyde 3-phosphate + Orthophosphate + NAD+ <=> 3-Phospho-D-glyceroyl phosphate + NADH + H+ (R01061, EC 1.2.1.12). Catalysed by glyceraldehyde 3-phosphate dehydrogenase (phosphorylating): gap (K3U96_14325).
6) D-Glyceraldehyde 3-phosphate <=> Glycerone phosphate (R01015, EC 5.3.1.1). Catalysed by triosephosphate isomerase (TIM): tpiA (K3U96_14315).
7) Glycerone phosphate + D-Glyceraldehyde 3-phosphate <=> D-Fructose 1,6-bisphosphate. Reaction R01068.
8) D-Fructose 1,6-bisphosphate => D-Fructose 6-phosphate. D-Fructose 1,6-bisphosphate + H2O <=> D-Fructose 6-phosphate + Orthophosphate (R00762, EC 3.1.3.11). Catalysed by fructose-1,6-bisphosphatase II: glpX (K3U96_05970).

## Glycolysis (Embden-Meyerhof pathway), glucose => pyruvate (module M00001, complete in this genome)
1) alpha-D-Glucose => alpha-D-Glucose 6-phosphate. Reaction R01786 or R02189 or R09085.
2) alpha-D-Glucose 6-phosphate <=> D-Fructose 6-phosphate (R13199, EC 5.3.1.9). Catalysed by glucose-6-phosphate isomerase: pgi (K3U96_04880).
3) D-Fructose 6-phosphate => D-Fructose 1,6-bisphosphate. Reaction R00756 or R05805.
4) D-Fructose 1,6-bisphosphate <=> Glycerone phosphate + D-Glyceraldehyde 3-phosphate. Reaction R01068.
5) Glycerone phosphate <=> D-Glyceraldehyde 3-phosphate. Reaction R01015 (tpiA), as in step 6 of module M00003.
6) D-Glyceraldehyde 3-phosphate <=> 3-Phospho-D-glyceroyl phosphate. Reaction R01061 (gap), as in step 5 of module M00003.
7) 3-Phospho-D-glyceroyl phosphate <=> 3-Phospho-D-glycerate. Reaction R01512.
8) 3-Phospho-D-glycerate <=> 2-Phospho-D-glycerate. Reaction R01518 (K3U96_23145), as in step 3 of module M00003.
9) 2-Phospho-D-glycerate <=> Phosphoenolpyruvate. Reaction R00658 (eno), as in step 2 of module M00003.
10) Phosphoenolpyruvate => Pyruvate. ATP + Pyruvate <=> ADP + Phosphoenolpyruvate (R00200, EC 2.7.1.40). Catalysed by pyruvate kinase: pyk (K3U96_13700).

## Pyruvate oxidation, pyruvate => acetyl-CoA (module M00307, complete in this genome)
1) Pyruvate + Thiamin diphosphate => 2-(alpha-Hydroxyethyl)thiamine diphosphate. Pyruvate + Thiamin diphosphate <=> 2-(alpha-Hydroxyethyl)thiamine diphosphate + CO2 (R00014, EC 1.2.4.1). Catalysed by pyruvate dehydrogenase E1 component: aceE (K3U96_10670).
2) 2-(alpha-Hydroxyethyl)thiamine diphosphate + Enzyme N6-(lipoyl)lysine <=> [Dihydrolipoyllysine-residue acetyltransferase] S-acetyldihydrolipoyllysine + Thiamin diphosphate (R03270, EC 1.2.4.1). Catalysed by pyruvate dehydrogenase E1 component: aceE.
3) [Dihydrolipoyllysine-residue acetyltransferase] S-acetyldihydrolipoyllysine <=> Acetyl-CoA + Enzyme N6-(dihydrolipoyl)lysine. Acetyl-CoA + Enzyme N6-(dihydrolipoyl)lysine <=> CoA + [Dihydrolipoyllysine-residue acetyltransferase] S-acetyldihydrolipoyllysine (R02569, EC 2.3.1.12). Catalysed by pyruvate dehydrogenase E2 component (dihydrolipoyllysine-residue acetyltransferase): sucB (K3U96_10965).
- Alternative to steps 1-3: Pyruvate => Acetyl-CoA. Pyruvate + CoA + NAD+ <=> Acetyl-CoA + CO2 + NADH + H+ (R00209, EC 1.2.1.104). Catalysed by pyruvate dehydrogenase E1 component: aceE; dihydrolipoyl dehydrogenase: lpdA (K3U96_02380), lpdA (K3U96_19050), lpdA (K3U96_23285); pyruvate dehydrogenase E2 component (dihydrolipoyllysine-residue acetyltransferase): sucB. Alternatively: 2 Reduced ferredoxin + Acetyl-CoA + CO2 + 2 H+ <=> 2 Oxidized ferredoxin + Pyruvate + CoA (R01196, EC 1.2.7.11). Catalysed by 2-oxoglutarate/2-oxoacid ferredoxin oxidoreductase subunit alpha: K3U96_09320; 2-oxoglutarate/2-oxoacid ferredoxin oxidoreductase subunit beta: K3U96_09325.
4) Enzyme N6-(dihydrolipoyl)lysine <=> Enzyme N6-(lipoyl)lysine. Enzyme N6-(dihydrolipoyl)lysine + NAD+ <=> Enzyme N6-(lipoyl)lysine + NADH + H+ (R07618, EC 1.8.1.4). Catalysed by dihydrolipoyl dehydrogenase: lpdA.

## Further reactions
- alpha-D-Glucose <=> beta-D-Glucose (R01602, EC 5.1.3.3). Catalysed by aldose 1-epimerase: K3U96_23975.
- alpha-D-Glucose 6-phosphate <=> beta-D-Glucose 6-phosphate (R02739, EC 5.3.1.9). Catalysed by glucose-6-phosphate isomerase: pgi.
- alpha-D-Glucose 6-phosphate <=> beta-D-Fructose 6-phosphate (R02740, EC 5.3.1.9). Catalysed by glucose-6-phosphate isomerase: pgi.
- Pyruvate <=> Phosphoenolpyruvate. ATP + Pyruvate + H2O <=> AMP + Phosphoenolpyruvate + Orthophosphate (R00199, EC 2.7.9.2). Catalysed by pyruvate, water dikinase: ppsA (K3U96_14575).
- Acetate => Acetyl-CoA. ATP + Acetate + CoA <=> AMP + Diphosphate + Acetyl-CoA (R00235, EC 6.2.1.1). Catalysed by acetyl-CoA synthetase: acs (K3U96_02600).
- Acetaldehyde <=> Acetate. Acetaldehyde + NAD+ + H2O <=> Acetate + NADH + H+ (R00710, EC 1.2.1.3). Catalysed by aldehyde dehydrogenase (NAD+): K3U96_03750, K3U96_04635, K3U96_08130, K3U96_08185, K3U96_08690, K3U96_10285, K3U96_13005, K3U96_16570, K3U96_16820, K3U96_17815, K3U96_24795, K3U96_24940, K3U96_25205, K3U96_25380, K3U96_26020, K3U96_26455.
- Acetaldehyde <=> Acetate. Acetaldehyde + NADP+ + H2O <=> Acetate + NADPH + H+ (R00711, EC 1.2.1.-). Catalysed by aldehyde dehydrogenase: K3U96_23305.
- Ethanol <=> Acetaldehyde. Ethanol + NAD+ <=> Acetaldehyde + NADH + H+ (R00754, EC 1.1.1.1). Catalysed by alcohol dehydrogenase, propanol-preferring: K3U96_12625.
- D-Glucose 1-phosphate <=> alpha-D-Glucose 6-phosphate (R00959, EC 5.4.2.2). Catalysed by phosphoglucomutase: pgm (K3U96_18110).

## Modules complete in this genome
- Glycolysis, core module involving three-carbon compounds (M00002)
- Gluconeogenesis, oxaloacetate => fructose-6P (M00003)
- Glycolysis (Embden-Meyerhof pathway), glucose => pyruvate (M00001)
- Pyruvate oxidation, pyruvate => acetyl-CoA (M00307)
